Organism: Ancylomarina salipaludis. Proteins placed by automatic annotation (unreviewed entries).

Sub-pathway: glutaryl-CoA from L-lysine
Step 6 of 6: dihydrolipoyllysine-residue succinyltransferase (EC 2.3.1.61). Genes: odhB (EO244_10310, A0A4Q1JKX9)
  N(6)-[(R)-dihydrolipoyl]-L-lysyl-[protein] + succinyl-CoA = N(6)-[(R)-S(8)-succinyldihydrolipoyl]-L-lysyl-[protein] + CoA [RHEA:15213]

Pathway: L-lysine degradation via saccharopine pathway (amino-acid degradation) in Ancylomarina salipaludis.
